Homoserine biosynthesis

Organism: Panicum hallii ("FIL2")
Source: Plant Reactome R-PHA-1119295; GO: L-homoserine biosynthetic process (GO:0009090)

Inferred computationally, by protein orthology, from the curated rice pathway; names of forms and residue numbers follow that pathway's proteins.

Parent pathway: Amino acid biosynthesis

Steps in order:

Reaction 1: aspartate kinase
Inputs: L-Asp + ATP
Outputs: L-aspartyl-4-phosphate + ADP
Compartment: cytosol
Enzyme or catalyst: aspartate kinase, aspartate kinase activity (EC 2.7.2.4)
Where:
  L-Asp = L-aspartate(1-)
  L-aspartyl-4-phosphate = 4-phospho-L-aspartic acid
  aspartate kinase = any of GQ55_9G009800, GQ55_5G031900, GQ55_2G098300, GQ55_2G204000
Leads to: step 2
Leads on, in another pathway, to: aspartate-semialdehyde dehydrogenase plastidic (in Lysine biosynthesis VI)

Reaction 2: aspartate-semialdehyde dehydrogenase
Inputs: L-aspartyl-4-phosphate + NADPH + H+
Outputs: L-aspartate-semialdehyde + NADP+ + Pi
Compartment: cytosol
Enzyme or catalyst: aspartate-semialdehyde dehydrogenase, aspartate-semialdehyde dehydrogenase (NADP+) activity (EC 1.2.1.11)
Where:
  L-aspartate-semialdehyde = L-aspartic 4-semialdehyde
  aspartate-semialdehyde dehydrogenase = any of GQ55_9G159900, GQ55_9G076000
Leads to: step 3
Leads on, in another pathway, to: dihydrodipicolinate synthase (in Lysine biosynthesis I)

Reaction 3: homoserine dehydrogenase
Inputs: L-aspartate-semialdehyde + H+ + NAD(P)H
Outputs: homoserine + NAD(P)+
Compartment: cytosol
Enzyme or catalyst: homoserine dehydrogenase, homoserine dehydrogenase activity (EC 1.1.1.3)
Where:
  NAD(P)H = any of NADH, NADPH
  homoserine = L-homoserine
  NAD(P)+ = any of NAD+, NADP+
  homoserine dehydrogenase = any of Homologues of bifunctional aspartokinase/homoserine dehydrogenase (LOC_OS12G03190.1), GQ55_2G204000
  Homologues of bifunctional aspartokinase/homoserine dehydrogenase (LOC_OS12G03190.1) = any of GQ55_3G016100, GQ55_8G016900
Leads on, in another pathway, to: homoserine kinase (in Methionine biosynthesis II)

Genes (8): GQ55_2G098300, GQ55_2G204000, GQ55_3G016100, GQ55_5G031900, GQ55_8G016900, GQ55_9G009800, GQ55_9G076000, GQ55_9G159900